ABC transporters - Streptomyces buecherae
KEGG pathway sby02010
Organism: Streptomyces buecherae (Prokaryotes > Bacteria > Actinomycetota > Streptomyces)
Derived from the reference map by orthology, which does not show that the pathway is active here.
Class: Environmental Information Processing > Membrane transport

[Interactions and regulation (reference wiring, genes placed by orthology)]
Orthophosphate is linked to the complex of H7H31_19075 [pstB] + pstA + pstC + pstS/H7H31_24695 [pstS] (relation type not given).
Teichoic acid is linked to the complex of H7H31_30075 [tagH] + H7H31_30070 [tagG] (relation type not given).
Alkanesulfonate is linked to the complex of H7H31_31460 [ssuB]/H7H31_06250 [ssuB] + H7H31_31465 [ssuC]/H7H31_06255 [ssuC] + H7H31_31450 [ssuA]/H7H31_06245 [ssuA] (relation type not given).
Oleandomycin is linked to the complex of H7H31_26215 [oleC4] + H7H31_26210 [oleC5] (relation type not given).
Thiamine is linked to the complex of H7H31_07805 [thiQ] + H7H31_07810 [thiP] + H7H31_07815 [thiB] (relation type not given).
Molybdate is linked to the complex of modB + modA (relation type not given).
L-Glutamate is linked to the complex of H7H31_05600 [gluA]/H7H31_07360 [gluA] + H7H31_05585 [gluD]/H7H31_07375 [gluD] + H7H31_05590 [gluC]/H7H31_07370 [gluC] + H7H31_05595 [gluB]/H7H31_07365 [gluB] (relation type not given).
2-Aminoethylphosphonate is linked to the complex of H7H31_23165 [phnV] + H7H31_23155 [phnT] + H7H31_23170 [phnS] + H7H31_23160 [phnU] (relation type not given).
Maltose/Maltodextrin is linked to ugpC (relation type not given).
Betaine/Choline/L-Proline is linked to the complex of H7H31_04785 [proV]/H7H31_21075 [proV] + H7H31_04780 [proW]/H7H31_21080 [proW] + H7H31_21085 [proX] (relation type not given).
Betaine/Choline/L-Proline is linked to the complex of H7H31_18635 [opuA]/H7H31_22840 [opuA] + H7H31_18640 [opuBD]/H7H31_22835 [opuBD]/H7H31_22845 [opuBD] + H7H31_18650 [opuC]/H7H31_22830 [opuC] (relation type not given).
Galactose oligosaccharide/Cyclomaltodextrin/Maltodextrin is linked to ugpC (relation type not given).
L-Valine/L-Leucine/L-Isoleucine is linked to H7H31_20780 [livK] (relation type not given).
Melibiose/Raffinose/Isomaltotriose is linked to the complex of ugpC + H7H31_32155 [msmG] + H7H31_32150 [msmF] + H7H31_32145 [msmE] (relation type not given).
Mannitol/D-Sorbitol is linked to the complex of ugpC + H7H31_32925 [smoG] + H7H31_32920 [smoF] + H7H31_32915 [smoE] (relation type not given).
D-Methionine is linked to the complex of H7H31_04335 [metN] + H7H31_04330 [metI] + H7H31_04325 [metQ] (relation type not given).
Sucrose/Maltose/alpha,alpha-Trehalose is linked to the complex of H7H31_22560 [aglE] + ugpC + H7H31_22550 [aglG] + H7H31_22555 [aglF] (relation type not given).
Aldotetraouronic acid is linked to the complex of H7H31_16865 [lplC] + H7H31_16860 [lplB] + H7H31_16870 [lplA] (relation type not given).
Oligopeptide is linked to the complex of H7H31_10920 [oppF]/H7H31_11035 [oppF] + H7H31_10925 [oppD]/H7H31_11040 [oppD] + H7H31_10930 [oppC]/H7H31_11045 [oppC] + H7H31_10935 [oppB]/H7H31_11050 [oppB] + H7H31_10940 [oppA]/H7H31_11055 [oppA] (relation type not given).
alpha,alpha-Trehalose/Maltose is linked to H7H31_23500 [thuE] (relation type not given).
N-Acetyl-D-glucosamine is linked to the complex of H7H31_32170 [ngcG]/H7H31_06545 [ngcG] + H7H31_32165 [ngcF]/H7H31_06550 [ngcF] + ngcE (relation type not given).
Cellobiose is linked to ugpC (relation type not given).
alpha-1,5-L-Arabinobiose/alpha-1,5-L-Arabinotriose/alpha-1,5-L-Arabinotetraose is linked to ugpC (relation type not given).
Chitobiose is linked to the complex of H7H31_10215 [dasC]/H7H31_22700 [dasC] + H7H31_10220 [dasB]/H7H31_22695 [dasB] + H7H31_10225 [dasA]/H7H31_22690 [dasA] + ugpC (relation type not given).
Coelichelin/Fe-enterobactin is linked to the complex of H7H31_28375 [desE] group (H7H31_28375 [desE], H7H31_25990 [fagD], H7H31_20135 [fagD], H7H31_06595 [fagD], H7H31_15085 [fagD], H7H31_28730 [fagD], H7H31_31020 [fagD], H7H31_03230 [fagD], H7H31_02465 [fagD]) + H7H31_31025 [fepD] group (H7H31_31025 [fepD], H7H31_02500 [fepD], H7H31_03215 [fepD], H7H31_06600 [fepD], H7H31_15080 [fepD], H7H31_20150 [fepD], H7H31_28380 [fepD], H7H31_28725 [fepD]) + H7H31_31035 [fepC] group (H7H31_31035 [fepC], H7H31_03225 [fepC], H7H31_15070 [fepC], H7H31_20140 [fepC], H7H31_28715 [fepC]) + H7H31_31030 [fepG] group (H7H31_31030 [fepG], H7H31_02495 [fepG], H7H31_03220 [fepG], H7H31_06605 [fepG], H7H31_15075 [fepG], H7H31_20145 [fepG], H7H31_28385 [fepG], H7H31_28720 [fepG]) (relation type not given).
D-Glucose/D-Mannose is linked to ugpC (relation type not given).
Adenosine/Inosine/Uridine is linked to the complex of H7H31_21585 [bmpA] + H7H31_21600 [nupC] + H7H31_21590 [nupA] + H7H31_21595 [nupB] (relation type not given).
Zinc cation is linked to the complex of H7H31_24950 [znuC] + H7H31_24945 [znuB] + H7H31_24955 [znuA] (relation type not given).
D-Xylose is linked to the complex of H7H31_06530 [xylG] + H7H31_06525 [xylH] + H7H31_06535 [xylF] (relation type not given).
AI-2/D-Ribose/D-Xylose is linked to the complex of H7H31_30555 [rbsA] + H7H31_30560 [rbsB] (relation type not given).
Biotin is linked to H7H31_24325 [bioY] (relation type not given).
Biotin is linked to the complex of H7H31_25885 [ecfT] + H7H31_24325 [bioY] (relation type not given).

[Genes]
H7H31_31450: ABC transporter substrate-binding protein [K15553]
H7H31_06245: aliphatic sulfonate ABC transporter substrate-binding protein [K15553]
H7H31_31465: ABC transporter permease [K15554]
H7H31_06255: ABC transporter permease [K15554]
H7H31_31460: ABC transporter ATP-binding protein [K15555; EC 7.6.2.14]
H7H31_06250: ABC transporter ATP-binding protein [K15555; EC 7.6.2.14]
modA (H7H31_32310): molybdate ABC transporter substrate-binding protein [K02020]
modB (H7H31_32305): molybdate ABC transporter permease subunit [K02017, K02018; EC 7.3.2.5]
H7H31_07815: thiamine ABC transporter substrate-binding protein [K02064]
H7H31_07810: iron ABC transporter permease [K02063]
H7H31_07805: ABC transporter ATP-binding protein [K02062; EC 7.6.2.15]
H7H31_23170: 2-aminoethylphosphonate ABC transporter substrate-binding protein [K11081]
H7H31_23165: ABC transporter permease subunit [K11082]
H7H31_23160: 2-aminoethylphosphonate ABC transporter permease subunit [K11083]
H7H31_23155: ABC transporter ATP-binding protein [K11084]
H7H31_04780: ABC transporter permease/substrate binding protein [K02001]
H7H31_21085: ABC transporter substrate-binding protein [K02002]
H7H31_21080: ABC transporter permease subunit [K02001]
H7H31_04785: glycine betaine/L-proline ABC transporter ATP-binding protein [K02000; EC 7.6.2.9]
H7H31_21075: betaine/proline/choline family ABC transporter ATP-binding protein [K02000; EC 7.6.2.9]
H7H31_18650: ABC transporter substrate-binding protein [K05845]
H7H31_22830: glycine betaine ABC transporter substrate-binding protein [K05845]
H7H31_18640: ABC transporter permease [K05846]
H7H31_22835: ABC transporter permease [K05846]
H7H31_22845: ABC transporter permease [K05846]
H7H31_18635: betaine/proline/choline family ABC transporter ATP-binding protein [K05847; EC 7.6.2.9]
H7H31_22840: betaine/proline/choline family ABC transporter ATP-binding protein [K05847; EC 7.6.2.9]
ugpC (H7H31_19685): sn-glycerol-3-phosphate ABC transporter ATP-binding protein UgpC [K10112; EC 7.5.2.-]
H7H31_32145: extracellular solute-binding protein [K10117]
H7H31_32150: sugar ABC transporter permease [K10118]
H7H31_32155: carbohydrate ABC transporter permease [K10119]
H7H31_32915: sugar ABC transporter substrate-binding protein [K10227]
H7H31_32920: sugar ABC transporter permease [K10228]
H7H31_32925: carbohydrate ABC transporter permease [K10229]
H7H31_22560: carbohydrate ABC transporter substrate-binding protein [K10232]
H7H31_22555: ABC transporter permease subunit [K10233]
H7H31_22550: carbohydrate ABC transporter permease [K10234]
H7H31_16870: extracellular solute-binding protein [K17318]
H7H31_16860: sugar ABC transporter permease [K17319]
H7H31_16865: carbohydrate ABC transporter permease [K17320]
H7H31_23500: extracellular solute-binding protein [K10236]
ngcE (H7H31_32160): carbohydrate ABC transporter, N-acetylglucosamine/diacetylchitobiose-binding protein [K10200]
ngcE (H7H31_06555): carbohydrate ABC transporter, N-acetylglucosamine/diacetylchitobiose-binding protein [K10200]
H7H31_32165: sugar ABC transporter permease [K10201]
H7H31_06550: sugar ABC transporter permease [K10201]
H7H31_32170: carbohydrate ABC transporter permease [K10202]
H7H31_06545: carbohydrate ABC transporter permease [K10202]
H7H31_10225: extracellular solute-binding protein [K17329]
H7H31_22690: extracellular solute-binding protein [K17329]
H7H31_10220: sugar ABC transporter permease [K17330]
H7H31_22695: sugar ABC transporter permease [K17330]
H7H31_10215: carbohydrate ABC transporter permease [K17331]
H7H31_22700: carbohydrate ABC transporter permease [K17331]
H7H31_21585: BMP family ABC transporter substrate-binding protein [K07335]
H7H31_21595: ABC transporter permease [K23535]
H7H31_21600: ABC transporter permease [K23536]
H7H31_21590: ABC transporter ATP-binding protein [K23537]
H7H31_30560: substrate-binding domain-containing protein [K10439]
H7H31_30555: ATP-binding cassette domain-containing protein [K10441; EC 7.5.2.7]
H7H31_06535: sugar ABC transporter substrate-binding protein [K10543]
H7H31_06525: sugar ABC transporter permease [K10544]
H7H31_06530: sugar ABC transporter ATP-binding protein [K10545; EC 7.5.2.10]
H7H31_24695: substrate-binding domain-containing protein [K02040]
pstS (H7H31_19090): phosphate ABC transporter substrate-binding protein PstS [K02040]
pstC (H7H31_19085): phosphate ABC transporter permease subunit PstC [K02037]
pstA (H7H31_19080): phosphate ABC transporter permease PstA [K02038]
H7H31_19075: phosphate ABC transporter ATP-binding protein [K02036; EC 7.3.2.1]
H7H31_05595: glutamate ABC transporter substrate-binding protein [K10005]
H7H31_07365: glutamate ABC transporter substrate-binding protein [K10005]
H7H31_05590: amino acid ABC transporter permease [K10006]
H7H31_07370: amino acid ABC transporter permease [K10006]
H7H31_05585: amino acid ABC transporter permease [K10007]
H7H31_07375: amino acid ABC transporter permease [K10007]
H7H31_05600: amino acid ABC transporter ATP-binding protein [K10008; EC 7.4.2.1]
H7H31_07360: amino acid ABC transporter ATP-binding protein [K10008; EC 7.4.2.1]
H7H31_20780: ABC transporter substrate-binding protein [K01999]
H7H31_04325: MetQ/NlpA family ABC transporter substrate-binding protein [K02073]
H7H31_04330: ABC transporter permease [K02072]
H7H31_04335: ATP-binding cassette domain-containing protein [K02071]
H7H31_10940: ABC transporter substrate-binding protein [K15580]
H7H31_11055: ABC transporter substrate-binding protein [K15580]
H7H31_10935: ABC transporter permease [K15581]
H7H31_11050: ABC transporter permease [K15581]
H7H31_10930: ABC transporter permease [K15582]
H7H31_11045: ABC transporter permease [K15582]
H7H31_10925: ABC transporter ATP-binding protein [K15583]
H7H31_11040: ABC transporter ATP-binding protein [K15583]
H7H31_10920: dipeptide ABC transporter ATP-binding protein [K10823]
H7H31_11035: dipeptide ABC transporter ATP-binding protein [K10823]
H7H31_28375: ABC transporter substrate-binding protein [K25287]
H7H31_25990: iron-siderophore ABC transporter substrate-binding protein [K25286]
H7H31_20135: iron-siderophore ABC transporter substrate-binding protein [K25286]
H7H31_06595: iron-siderophore ABC transporter substrate-binding protein [K25286]
H7H31_15085: iron-siderophore ABC transporter substrate-binding protein [K25286]
H7H31_28730: iron-siderophore ABC transporter substrate-binding protein [K25286]
H7H31_31020: ABC transporter substrate-binding protein [K25286]
H7H31_03230: iron-siderophore ABC transporter substrate-binding protein [K25286]
H7H31_02465: ABC transporter substrate-binding protein [K25286]
H7H31_31025: iron chelate uptake ABC transporter family permease subunit [K23186]
H7H31_02500: iron chelate uptake ABC transporter family permease subunit [K23186]
H7H31_03215: iron ABC transporter permease [K23186]
H7H31_06600: iron ABC transporter permease [K23186]
H7H31_15080: iron ABC transporter permease [K23186]
H7H31_20150: iron ABC transporter permease [K23186]
H7H31_28380: iron chelate uptake ABC transporter family permease subunit [K23186]
H7H31_28725: iron ABC transporter permease [K23186]
H7H31_31030: iron chelate uptake ABC transporter family permease subunit [K23187]
H7H31_02495: iron chelate uptake ABC transporter family permease subunit [K23187]
H7H31_03220: iron chelate uptake ABC transporter family permease subunit [K23187]
H7H31_06605: iron chelate uptake ABC transporter family permease subunit [K23187]
H7H31_15075: iron chelate uptake ABC transporter family permease subunit [K23187]
H7H31_20145: iron chelate uptake ABC transporter family permease subunit [K23187]
H7H31_28385: iron chelate uptake ABC transporter family permease subunit [K23187]
H7H31_28720: iron ABC transporter permease [K23187]
H7H31_31035: ABC transporter ATP-binding protein [K23188; EC 7.2.2.17, 7.2.2.-]
H7H31_03225: ABC transporter ATP-binding protein [K23188; EC 7.2.2.17, 7.2.2.-]
H7H31_15070: ABC transporter ATP-binding protein [K23188; EC 7.2.2.17, 7.2.2.-]
H7H31_20140: ABC transporter ATP-binding protein [K23188; EC 7.2.2.17, 7.2.2.-]
H7H31_28715: ABC transporter ATP-binding protein [K23188; EC 7.2.2.17, 7.2.2.-]
H7H31_24955: zinc ABC transporter substrate-binding protein [K09815]
H7H31_24945: metal ABC transporter permease [K09816]
H7H31_24950: metal ABC transporter ATP-binding protein [K09817; EC 7.2.2.20]
H7H31_24325: biotin transporter BioY [K03523]
H7H31_25885: energy-coupling factor transporter transmembrane protein EcfT [K16785]
H7H31_30070: ABC transporter permease [K09692]
H7H31_30075: ABC transporter ATP-binding protein [K09693; EC 7.5.2.4]
H7H31_26210: ABC transporter permease [K18233]
H7H31_26215: ATP-binding cassette domain-containing protein [K18232]
H7H31_22600: ABC transporter permease [K09811]
ftsE (H7H31_22595): cell division ATP-binding protein FtsE [K09812]
H7H31_19355: ABC transporter ATP-binding protein [K18887]
H7H31_02450: ABC transporter ATP-binding protein [K18888]
H7H31_19360: ABC transporter ATP-binding protein [K18888]
cydD (H7H31_16645): thiol reductant ABC exporter subunit CydD [K16014]
H7H31_07220: ABC-F family ATP-binding cassette domain-containing protein [K18230]
H7H31_17130: ABC-F family ATP-binding cassette domain-containing protein [K18230]
